Regulon: Tp2g12370 targets
Species: Thellungiella parvula
Database: PlantRegMap
Method: promoter scan with the factor's binding motif, no further support

Genes with the motif in their promoter (175):
Tp1g00920, Tp1g01540, Tp1g02990, Tp1g03520, Tp1g03710, Tp1g04270, Tp1g05550, Tp1g07390, Tp1g07400, Tp1g10020, Tp1g10070, Tp1g12990, Tp1g14980, Tp1g15820, Tp1g17870, Tp1g18010, Tp1g25180, Tp1g27270, Tp1g27580, Tp1g29480, Tp1g30390, Tp1g33180, Tp1g33540, Tp1g36940, Tp1g37060,
Tp1g39690, Tp1g40600, Tp1g40910, Tp1g41400, Tp2g04030, Tp2g05520, Tp2g07930, Tp2g08610, Tp2g08820, Tp2g09390, Tp2g10490, Tp2g11890, Tp2g14560, Tp2g15550, Tp2g18620, Tp2g21280, Tp2g21510, Tp2g21540, Tp2g23400, Tp2g24000, Tp2g25630, Tp2g26690, Tp2g26850, Tp2g27020, Tp2g27550,
Tp2g29390, Tp2g29810, Tp3g01450, Tp3g02300, Tp3g03090, Tp3g05900, Tp3g05970, Tp3g08680, Tp3g10270, Tp3g10360, Tp3g11030, Tp3g15390, Tp3g16460, Tp3g19300, Tp3g20620, Tp3g21240, Tp3g21760, Tp3g23560, Tp3g27730, Tp3g30540, Tp4g00550, Tp4g03260, Tp4g03990, Tp4g04630, Tp4g09230,
Tp4g10130, Tp4g10300, Tp4g12060, Tp4g13460, Tp4g15850, Tp4g18760, Tp4g22160, Tp4g22550, Tp4g23090, Tp4g23100, Tp4g24300, Tp4g24330, Tp4g24340, Tp4g24700, Tp4g27830, Tp5g01470, Tp5g02790, Tp5g04670, Tp5g05810, Tp5g06300, Tp5g06400, Tp5g06980, Tp5g09650, Tp5g13170, Tp5g13900,
Tp5g18280, Tp5g24240, Tp5g25090, Tp5g26520, Tp5g26720, Tp5g27050, Tp5g30110, Tp5g32070, Tp5g32440, Tp5g32810, Tp5g33270, Tp5g35010, Tp5g35320, Tp6g00610, Tp6g00740, Tp6g01410, Tp6g01510, Tp6g01900, Tp6g02210, Tp6g03220, Tp6g04700, Tp6g06020, Tp6g07690, Tp6g09220, Tp6g09760,
Tp6g14140, Tp6g14480, Tp6g15410, Tp6g21970, Tp6g22470, Tp6g22620, Tp6g22640, Tp6g22940, Tp6g23090, Tp6g23570, Tp6g25300, Tp6g28120, Tp6g28540, Tp6g31230, Tp6g31610, Tp6g32440, Tp6g33540, Tp6g33730, Tp6g33930, Tp6g37080, Tp6g37140, Tp6g37770, Tp6g38920, Tp7g00390, Tp7g01600,
Tp7g03910, Tp7g04090, Tp7g08260, Tp7g11720, Tp7g12720, Tp7g14420, Tp7g16010, Tp7g16360, Tp7g17520, Tp7g18250, Tp7g19860, Tp7g22980, Tp7g24910, Tp7g25320, Tp7g25410, Tp7g25610, Tp7g26400, Tp7g27630, Tp7g27640, Tp7g28080, Tp7g28590, Tp7g28600, Tp7g28890, Tp7g34410, Tp7g37190
